Lipoic acid metabolism - Athene cunicularia (burrowing owl)
KEGG pathway acun00785
Organism: Athene cunicularia (burrowing owl) (Eukaryotes > Animals > Birds > Strigiformes)
Genes are placed on KEGG's reference pathway by orthology. The organism may not use every step.
Only part of this genome's gene assignments is listed here.
Class: Metabolism > Metabolism of cofactors and vitamins

[Pyruvate oxidation, pyruvate => acetyl-CoA (module M00307, complete in this genome)]
1) Pyruvate + Thiamin diphosphate => 2-(alpha-Hydroxyethyl)thiamine diphosphate. Pyruvate + Thiamin diphosphate <=> 2-(alpha-Hydroxyethyl)thiamine diphosphate + CO2 (R00014, EC 1.2.4.1). Catalysed by pyruvate dehydrogenase E1 component subunit alpha: PDHA1 (113478779); pyruvate dehydrogenase E1 component subunit beta: PDHB (113484866).
2) 2-(alpha-Hydroxyethyl)thiamine diphosphate + Enzyme N6-(lipoyl)lysine <=> [Dihydrolipoyllysine-residue acetyltransferase] S-acetyldihydrolipoyllysine + Thiamin diphosphate (R03270, EC 1.2.4.1). Catalysed by pyruvate dehydrogenase E1 component subunit alpha: PDHA1; pyruvate dehydrogenase E1 component subunit beta: PDHB.
3) [Dihydrolipoyllysine-residue acetyltransferase] S-acetyldihydrolipoyllysine => Acetyl-CoA + Enzyme N6-(dihydrolipoyl)lysine. Acetyl-CoA + Enzyme N6-(dihydrolipoyl)lysine <=> CoA + [Dihydrolipoyllysine-residue acetyltransferase] S-acetyldihydrolipoyllysine (R02569, EC 2.3.1.12). Catalysed by pyruvate dehydrogenase E2 component (dihydrolipoyllysine-residue acetyltransferase): DLAT (113488415).
Alternative to steps 1-3: Pyruvate => Acetyl-CoA. Pyruvate + CoA + NAD+ <=> Acetyl-CoA + CO2 + NADH + H+ (R00209, EC 1.2.1.104). Catalysed by pyruvate dehydrogenase E1 component subunit alpha: PDHA1; pyruvate dehydrogenase E1 component subunit beta: PDHB; dihydrolipoyl dehydrogenase: DLD (113491435); pyruvate dehydrogenase E2 component (dihydrolipoyllysine-residue acetyltransferase): DLAT.
4) Enzyme N6-(dihydrolipoyl)lysine <=> Enzyme N6-(lipoyl)lysine. Enzyme N6-(dihydrolipoyl)lysine + NAD+ <=> Enzyme N6-(lipoyl)lysine + NADH + H+ (R07618, EC 1.8.1.4). Catalysed by dihydrolipoyl dehydrogenase: DLD.

[Glycine cleavage system (module M00621, complete in this genome)]
1) Glycine + Lipoylprotein <=> [Protein]-S8-aminomethyldihydrolipoyllysine + CO2 (R03425, EC 1.4.4.2). Catalysed by glycine cleavage system P protein (glycine dehydrogenase): GLDC (113490365).
2) [Protein]-S8-aminomethyldihydrolipoyllysine + Tetrahydrofolate <=> Dihydrolipoylprotein + 5,10-Methylenetetrahydrofolate + Ammonia (R04125, EC 2.1.2.10). Catalysed by glycine cleavage system T protein (aminomethyltransferase): AMT (113484803).
3) Dihydrolipoylprotein <=> Lipoylprotein. Dihydrolipoylprotein + NAD+ <=> Lipoylprotein + NADH + H+ (R03815, EC 1.8.1.4). Catalysed by dihydrolipoyl dehydrogenase: DLD.
4) From the substrate of step 2: Glycine + Tetrahydrofolate => Ammonia + 5,10-Methylenetetrahydrofolate. Glycine + Tetrahydrofolate + NAD+ <=> 5,10-Methylenetetrahydrofolate + Ammonia + CO2 + NADH + H+ (R01221, EC 1.4.1.27). Catalysed by glycine cleavage system P protein (glycine dehydrogenase): GLDC; dihydrolipoyl dehydrogenase: DLD; glycine cleavage system T protein (aminomethyltransferase): AMT; glycine cleavage system H protein: GCSH (113484514).

[Lipoic acid biosynthesis, plants and bacteria, octanoyl-ACP => dihydrolipoyl-E2/H (module M00881, partly present)]
1) Octanoyl-[acp] => [Lipoyl-carrier protein E2]-N6-octanoyl-L-lysine. Octanoyl-[acp] + Lipoyl-carrier protein E2 <=> [Lipoyl-carrier protein E2]-N6-octanoyl-L-lysine + Acyl-carrier protein (R12427, EC 2.3.1.181). Catalysed by lipoyltransferase 1: LIPT1 (113476890).
2) [Lipoyl-carrier protein E2]-N6-octanoyl-L-lysine => Enzyme N6-(dihydrolipoyl)lysine. [Lipoyl-carrier protein E2]-N6-octanoyl-L-lysine + [Fe-S] cluster scaffold protein carrying a [4Fe-4S]2+ cluster + 2 S-Adenosyl-L-methionine + 2 Reduced [2Fe-2S] ferredoxin + 8 H+ <=> Enzyme N6-(dihydrolipoyl)lysine + [Fe-S] cluster scaffold protein + 2 Hydrogen sulfide + 4 Fe2+ + 2 L-Methionine + 2 5'-Deoxyadenosine + 2 Oxidized [2Fe-2S] ferredoxin (R12423, EC 2.8.1.8). Catalysed by lipoyl synthase: LIAS (113479353).
3) From the substrate of step 1: Octanoyl-[acp] => [Glycine cleavage system H]-N6-octanoyl-L-lysine. Reaction R12428.
4) [Glycine cleavage system H]-N6-octanoyl-L-lysine => Dihydrolipoylprotein. [Glycine cleavage system H]-N6-octanoyl-L-lysine + [Fe-S] cluster scaffold protein carrying a [4Fe-4S]2+ cluster + 2 S-Adenosyl-L-methionine + 2 Reduced [2Fe-2S] ferredoxin + 8 H+ <=> Dihydrolipoylprotein + [Fe-S] cluster scaffold protein + 2 Hydrogen sulfide + 4 Fe2+ + 2 L-Methionine + 2 5'-Deoxyadenosine + 2 Oxidized [2Fe-2S] ferredoxin (R12424, EC 2.8.1.8). Catalysed by lipoyl synthase: LIAS.

[Further reactions]
Dihydrolipoylprotein => Enzyme N6-(dihydrolipoyl)lysine. Dihydrolipoylprotein + Lipoyl-carrier protein E2 <=> Glycine cleavage system H + Enzyme N6-(dihydrolipoyl)lysine (R12432, EC 2.3.1.204). Catalysed by lipoyltransferase 1: LIPT1.
Links Enzyme N6-(dihydrolipoyl)lysine + 2-Methylpropanoyl-CoA and [Dihydrolipoyllysine-residue (2-methylpropanoyl)transferase] S-(2-methylpropanoyl)dihydrolipoyllysine. 2-Methylpropanoyl-CoA + Enzyme N6-(dihydrolipoyl)lysine <=> CoA + [Dihydrolipoyllysine-residue (2-methylpropanoyl)transferase] S-(2-methylpropanoyl)dihydrolipoyllysine (R02662, EC 2.3.1.168). Catalysed by 2-oxoisovalerate dehydrogenase E2 component (dihydrolipoyl transacylase): DBT (113483025).
Links Enzyme N6-(dihydrolipoyl)lysine + (S)-2-Methylbutanoyl-CoA and [Dihydrolipoyllysine-residue (2-methylpropanoyl)transferase] S-(2-methylbutanoyl)dihydrolipoyllysine. (S)-2-Methylbutanoyl-CoA + Enzyme N6-(dihydrolipoyl)lysine <=> CoA + [Dihydrolipoyllysine-residue (2-methylpropanoyl)transferase] S-(2-methylbutanoyl)dihydrolipoyllysine (R03174, EC 2.3.1.168). Catalysed by 2-oxoisovalerate dehydrogenase E2 component (dihydrolipoyl transacylase): DBT.
Links Enzyme N6-(dihydrolipoyl)lysine + 3-Methylbutanoyl-CoA and [Dihydrolipoyllysine-residue (2-methylpropanoyl)transferase] S-(3-methylbutanoyl)dihydrolipoyllysine. 3-Methylbutanoyl-CoA + Enzyme N6-(dihydrolipoyl)lysine <=> CoA + [Dihydrolipoyllysine-residue (2-methylpropanoyl)transferase] S-(3-methylbutanoyl)dihydrolipoyllysine (R04097, EC 2.3.1.168). Catalysed by 2-oxoisovalerate dehydrogenase E2 component (dihydrolipoyl transacylase): DBT.
2-Oxoglutarate + Thiamin diphosphate => 3-Carboxy-1-hydroxypropyl-ThPP. 2-Oxoglutarate + Thiamin diphosphate <=> 3-Carboxy-1-hydroxypropyl-ThPP + CO2 (R00621, EC 1.2.4.2). Catalysed by 2-oxoglutarate dehydrogenase E1 component: OGDHL (113481962), 113488137.
3-Carboxy-1-hydroxypropyl-ThPP + Enzyme N6-(lipoyl)lysine <=> [Dihydrolipoyllysine-residue succinyltransferase] S-succinyldihydrolipoyllysine + Thiamin diphosphate (R03316, EC 1.2.4.2). Catalysed by 2-oxoglutarate dehydrogenase E1 component: OGDHL, 113488137.
Links Thiamin diphosphate + 3-Methyl-2-oxobutanoic acid and 2-Methyl-1-hydroxypropyl-ThPP. 3-Methyl-2-oxobutanoic acid + Thiamin diphosphate <=> 2-Methyl-1-hydroxypropyl-ThPP + CO2 (R07599, EC 1.2.4.4). Catalysed by 2-oxoisovalerate dehydrogenase E1 component subunit beta: BCKDHB (113478223).
Links 2-Methyl-1-hydroxypropyl-ThPP + Enzyme N6-(lipoyl)lysine and Thiamin diphosphate + [Dihydrolipoyllysine-residue (2-methylpropanoyl)transferase] S-(2-methylpropanoyl)dihydrolipoyllysine. 2-Methyl-1-hydroxypropyl-ThPP + Enzyme N6-(lipoyl)lysine <=> [Dihydrolipoyllysine-residue (2-methylpropanoyl)transferase] S-(2-methylpropanoyl)dihydrolipoyllysine + Thiamin diphosphate (R07600, EC 1.2.4.4). Catalysed by 2-oxoisovalerate dehydrogenase E1 component subunit beta: BCKDHB.
Links Thiamin diphosphate + 4-Methyl-2-oxopentanoate and 3-Methyl-1-hydroxybutyl-ThPP. 4-Methyl-2-oxopentanoate + Thiamin diphosphate <=> 3-Methyl-1-hydroxybutyl-ThPP + CO2 (R07601, EC 1.2.4.4). Catalysed by 2-oxoisovalerate dehydrogenase E1 component subunit beta: BCKDHB.
Links 3-Methyl-1-hydroxybutyl-ThPP + Enzyme N6-(lipoyl)lysine and Thiamin diphosphate + [Dihydrolipoyllysine-residue (2-methylpropanoyl)transferase] S-(3-methylbutanoyl)dihydrolipoyllysine. 3-Methyl-1-hydroxybutyl-ThPP + Enzyme N6-(lipoyl)lysine <=> [Dihydrolipoyllysine-residue (2-methylpropanoyl)transferase] S-(3-methylbutanoyl)dihydrolipoyllysine + Thiamin diphosphate (R07602, EC 1.2.4.4). Catalysed by 2-oxoisovalerate dehydrogenase E1 component subunit beta: BCKDHB.
Links Thiamin diphosphate + (S)-3-Methyl-2-oxopentanoic acid and 2-Methyl-1-hydroxybutyl-ThPP. (S)-3-Methyl-2-oxopentanoic acid + Thiamin diphosphate <=> 2-Methyl-1-hydroxybutyl-ThPP + CO2 (R07603, EC 1.2.4.4). Catalysed by 2-oxoisovalerate dehydrogenase E1 component subunit beta: BCKDHB.
Links 2-Methyl-1-hydroxybutyl-ThPP + Enzyme N6-(lipoyl)lysine and Thiamin diphosphate + [Dihydrolipoyllysine-residue (2-methylpropanoyl)transferase] S-(2-methylbutanoyl)dihydrolipoyllysine. 2-Methyl-1-hydroxybutyl-ThPP + Enzyme N6-(lipoyl)lysine <=> [Dihydrolipoyllysine-residue (2-methylpropanoyl)transferase] S-(2-methylbutanoyl)dihydrolipoyllysine + Thiamin diphosphate (R07604, EC 1.2.4.4). Catalysed by 2-oxoisovalerate dehydrogenase E1 component subunit beta: BCKDHB.
Thiamin diphosphate + 2-Oxoadipate => 4-Carboxy-1-hydroxybutyryl-ThPP. 2-Oxoadipate + Thiamin diphosphate <=> 4-Carboxy-1-hydroxybutyryl-ThPP + CO2 (R13166, EC 1.2.4.-). Catalysed by 2-oxoadipate dehydrogenase E1 component: DHTKD1 (113491537).
4-Carboxy-1-hydroxybutyryl-ThPP + Enzyme N6-(lipoyl)lysine <=> [Dihydrolipoyllysine-residue succinyltransferase] S-glutaryldihydrolipoyllysine + Thiamin diphosphate (R13167, EC 1.2.4.-). Catalysed by 2-oxoadipate dehydrogenase E1 component: DHTKD1.
[Dihydrolipoyllysine-residue succinyltransferase] S-glutaryldihydrolipoyllysine => Enzyme N6-(dihydrolipoyl)lysine + Glutaryl-CoA. Glutaryl-CoA + Enzyme N6-(dihydrolipoyl)lysine <=> CoA + [Dihydrolipoyllysine-residue succinyltransferase] S-glutaryldihydrolipoyllysine (R02571, EC 2.3.1.61). Catalysed by 2-oxoglutarate dehydrogenase E2 component (dihydrolipoamide succinyltransferase): DLST (113480273).
[Dihydrolipoyllysine-residue succinyltransferase] S-succinyldihydrolipoyllysine => Succinyl-CoA + Enzyme N6-(dihydrolipoyl)lysine. Succinyl-CoA + Enzyme N6-(dihydrolipoyl)lysine <=> CoA + [Dihydrolipoyllysine-residue succinyltransferase] S-succinyldihydrolipoyllysine (R02570, EC 2.3.1.61). Catalysed by 2-oxoglutarate dehydrogenase E2 component (dihydrolipoamide succinyltransferase): DLST.
Lipoyl-AMP => Enzyme N6-(lipoyl)lysine. Lipoyl-AMP + Lipoyl-carrier protein E2 <=> Enzyme N6-(lipoyl)lysine + AMP (R12450). Catalysed by lipoyltransferase 1: LIPT1.

[Modules complete in this genome]
Glycine cleavage system (M00621)
Pyruvate oxidation, pyruvate => acetyl-CoA (M00307)
